# K4DHQ4
Organism: Solanum lycopersicum

Receptors in cell-cell communication lists:
Cel3: listed by PlantPhoneDB; from orthologs
K4AYB2: listed by PlantPhoneDB; from orthologs
K4B708: listed by PlantPhoneDB; from orthologs
K4BC66: listed by PlantPhoneDB; from orthologs
K4BC67: listed by PlantPhoneDB; from orthologs
K4BHH3: listed by PlantPhoneDB; from orthologs
K4BSK3: listed by PlantPhoneDB; from orthologs
K4BW39: listed by PlantPhoneDB; from orthologs
K4CEV0: listed by PlantPhoneDB; from orthologs
K4CH06: listed by PlantPhoneDB; from orthologs
K4CIU0: listed by PlantPhoneDB; from orthologs
K4CKQ2: listed by PlantPhoneDB; from orthologs
PIP1-3: listed by PlantPhoneDB; from orthologs
PIP1;2: listed by PlantPhoneDB; from orthologs
Solyc08g081190.3: listed by PlantPhoneDB; from orthologs